MapMan bin: DNA damage response > base excision repair (BER) > methyladenine-DNA glycosylase (MAG)
Species: Chara braunii
Database: MapMan bin assignment (PLAZA 5.0)
Identifier: 14.5.3
Parent bin: DNA damage response > base excision repair (BER)

Genes assigned to this bin (1):
- CBR_g48019
